Thiamine diphosphate biosynthesis in Thermohalobaculum xanthum

Class: Cofactor biosynthesis. Proteins placed by automatic annotation (unreviewed entries).

Sub-pathway: thiamine phosphate from 4-amino-2-methyl-5-diphosphomethylpyrimidine and 4-methyl-5-(2-phosphoethyl)-thiazole
Step 1 of 1: thiamine phosphate synthase (EC 2.5.1.3). Genes: thiE (H0I76_14085, A0A8J7SIG7)
  2-(2-carboxy-4-methylthiazol-5-yl)ethyl phosphate + 4-amino-2-methyl-5-(diphosphooxymethyl)pyrimidine + 2 H(+) = thiamine phosphate + CO2 + diphosphate [RHEA:47848]
  4-methyl-5-(2-phosphooxyethyl)-thiazole + 4-amino-2-methyl-5-(diphosphooxymethyl)pyrimidine + H(+) = thiamine phosphate + diphosphate [RHEA:22328]
  2-[(2R,5Z)-2-carboxy-4-methylthiazol-5(2H)-ylidene]ethyl phosphate + 4-amino-2-methyl-5-(diphosphooxymethyl)pyrimidine + 2 H(+) = thiamine phosphate + CO2 + diphosphate [RHEA:47844]

Not placed at a step:
Member: thiazole synthase (EC 2.8.1.10). Genes: thiG (H0I76_14090, A0A8J7M8M3)
  [ThiS sulfur-carrier protein]-C-terminal-Gly-aminoethanethioate + 2-iminoacetate + 1-deoxy-D-xylulose 5-phosphate = [ThiS sulfur-carrier protein]-C-terminal Gly-Gly + 2-[(2R,5Z)-2-carboxy-4-methylthiazol-5(2H)-ylidene]ethyl phosphate + 2 H2O + H(+) [RHEA:26297]
Member: aminopyrimidine aminohydrolase (EC 3.5.99.2). Genes: H0I76_07770 (A0A8J7M751), tenA (H0I76_14075, A0A8J7M9R6)
  4-amino-5-aminomethyl-2-methylpyrimidine + H2O = 4-amino-5-hydroxymethyl-2-methylpyrimidine + NH4(+) [RHEA:31799]
  thiamine + H2O = 5-(2-hydroxyethyl)-4-methylthiazole + 4-amino-5-hydroxymethyl-2-methylpyrimidine + H(+) [RHEA:17509]
Other members. Genes: thiD (H0I76_18700, A0A8J7M9J5)
